Pathway: Alanine, aspartate and glutamate metabolism - Mycobacterium orygis
KEGG pathway mory00250
Organism: Mycobacterium orygis (Prokaryotes > Bacteria > Actinomycetota > Mycobacterium)
Derived from the reference map by orthology, which does not show that the pathway is active here.
Only part of this genome's gene assignments is listed here.
Class: Metabolism > Amino acid metabolism

## GABA (gamma-Aminobutyrate) shunt (module M00027, complete in this genome)
(1) L-Glutamate => 4-Aminobutanoate. L-Glutamate <=> 4-Aminobutanoate + CO2 (R00261, EC 4.1.1.15). Catalysed by glutamate decarboxylase: MO_003591.
(2) 4-Aminobutanoate <=> Succinate semialdehyde. 4-Aminobutanoate + 2-Oxoglutarate <=> Succinate semialdehyde + L-Glutamate (R01648, EC 2.6.1.19). Catalysed by 4-aminobutyrate aminotransferase / (S)-3-amino-2-methylpropionate transaminase / 5-aminovalerate transaminase: gabT (MO_002717).
(3) Succinate semialdehyde => Succinate. Succinate semialdehyde + NAD+ + H2O <=> Succinate + NADH + H+ (R00713, EC 1.2.1.16). Catalysed by succinate-semialdehyde dehydrogenase / glutarate-semialdehyde dehydrogenase: MO_000248, MO_001839. Alternatively: Succinate semialdehyde + NADP+ + H2O <=> Succinate + NADPH + H+ (R00714, EC 1.2.1.16, 1.2.1.79). Catalysed by succinate-semialdehyde dehydrogenase / glutarate-semialdehyde dehydrogenase: MO_000248, MO_001839.

## Further reactions
L-Glutamate <=> Ammonia + 2-Oxoglutarate. L-Glutamate + NAD+ + H2O <=> 2-Oxoglutarate + Ammonia + NADH + H+ (R00243, EC 1.4.1.2). Catalysed by glutamate dehydrogenase: MO_002600.
L-Glutamate <=> Ammonia + 2-Oxoglutarate. L-Glutamate + NADP+ + H2O <=> 2-Oxoglutarate + Ammonia + NADPH + H+ (R00248, EC 1.4.1.13). Catalysed by glutamate synthase (NADPH) large chain: gltB (MO_004016); glutamate synthase (NADPH) small chain: MO_004015.
L-Glutamine + 2-Oxoglutarate => L-Glutamate. 2 L-Glutamate + NADP+ <=> L-Glutamine + 2-Oxoglutarate + NADPH + H+ (R00114, EC 1.4.1.13). Catalysed by glutamate synthase (NADPH) large chain: gltB; glutamate synthase (NADPH) small chain: MO_004015.
L-Glutamate => L-Glutamine. ATP + L-Glutamate + Ammonia <=> ADP + Orthophosphate + L-Glutamine (R00253, EC 6.3.1.2). Catalysed by glutamine synthetase: MO_001976, glnA (MO_002324), MO_002326, MO_002990.
L-Glutamine => Ammonia + L-Glutamate. L-Glutamine + H2O <=> L-Glutamate + Ammonia (R00256, EC 3.5.1.2, 6.3.5.5). Catalysed by carbamoyl-phosphate synthase large subunit: carB (MO_001490); carbamoyl-phosphate synthase small subunit: carA (MO_001489); phosphoribosylformylglycinamidine synthase subunit PurQ / glutaminase: purQ (MO_000844).
L-Glutamine => Carbamoyl phosphate. 2 ATP + L-Glutamine + HCO3- + H2O <=> 2 ADP + Orthophosphate + L-Glutamate + Carbamoyl phosphate (R00575, EC 6.3.5.5). Catalysed by carbamoyl-phosphate synthase large subunit: carB; carbamoyl-phosphate synthase small subunit: carA.
L-Glutamine => D-Glucosamine 6-phosphate. L-Glutamine + D-Fructose 6-phosphate <=> L-Glutamate + D-Glucosamine 6-phosphate (R00768, EC 2.6.1.16). Catalysed by glutamine---fructose-6-phosphate transaminase (isomerizing): glmS (MO_003595).
L-Glutamine => 5-Phosphoribosylamine. 5-Phosphoribosylamine + Diphosphate + L-Glutamate <=> L-Glutamine + 5-Phospho-alpha-D-ribose 1-diphosphate + H2O (R01072, EC 2.4.2.14). Catalysed by amidophosphoribosyltransferase: purF (MO_000863).
(S)-1-Pyrroline-5-carboxylate <=> L-Glutamate. (S)-1-Pyrroline-5-carboxylate + NAD+ + 2 H2O <=> L-Glutamate + NADH + H+ (R00707, EC 1.2.1.88). Catalysed by 1-pyrroline-5-carboxylate dehydrogenase: pruA (MO_001277).
(S)-1-Pyrroline-5-carboxylate <=> L-Glutamate. (S)-1-Pyrroline-5-carboxylate + NADP+ + 2 H2O <=> L-Glutamate + NADPH + H+ (R00708, EC 1.2.1.88). Catalysed by 1-pyrroline-5-carboxylate dehydrogenase: pruA.
L-Alanine <=> Pyruvate. L-Alanine + 2-Oxoglutarate <=> Pyruvate + L-Glutamate (R00258, EC 2.6.1.2). Catalysed by alanine-synthesizing transaminase: MO_000357.
L-Aspartate => Oxaloacetate. L-Aspartate + H2O + Oxygen <=> Oxaloacetate + Ammonia + Hydrogen peroxide (R00357, EC 1.4.3.16). Catalysed by L-aspartate oxidase: MO_001693.
L-Asparagine => L-Aspartate. L-Asparagine + H2O <=> L-Aspartate + Ammonia (R00485, EC 3.5.1.1). Catalysed by L-asparaginase: MO_001651.
L-Aspartate <=> L-Asparagine. ATP + L-Aspartate + L-Glutamine + H2O <=> AMP + Diphosphate + L-Asparagine + L-Glutamate (R00578, EC 6.3.5.4). Catalysed by asparagine synthase (glutamine-hydrolysing): asnB (MO_002304).
L-Aspartate => N6-(1,2-Dicarboxyethyl)-AMP. GTP + IMP + L-Aspartate <=> GDP + Orthophosphate + N6-(1,2-Dicarboxyethyl)-AMP (R01135, EC 6.3.4.4). Catalysed by adenylosuccinate synthase: MO_000378.
N6-(1,2-Dicarboxyethyl)-AMP => Fumarate. N6-(1,2-Dicarboxyethyl)-AMP <=> Fumarate + AMP (R01083, EC 4.3.2.2). Catalysed by adenylosuccinate lyase: purB (MO_000832).
L-Aspartate => N-Carbamoyl-L-aspartate. Carbamoyl phosphate + L-Aspartate <=> Orthophosphate + N-Carbamoyl-L-aspartate (R01397, EC 2.1.3.2). Catalysed by aspartate carbamoyltransferase catalytic subunit: MO_001486.
L-Aspartate => N-(L-Arginino)succinate. ATP + L-Citrulline + L-Aspartate <=> AMP + Diphosphate + N-(L-Arginino)succinate (R01954, EC 6.3.4.5). Catalysed by argininosuccinate synthase: MO_001759.
N-(L-Arginino)succinate => Fumarate. N-(L-Arginino)succinate <=> Fumarate + L-Arginine (R01086, EC 4.3.2.1). Catalysed by argininosuccinate lyase: argH (MO_001760).

## Modules complete in this genome
GABA (gamma-Aminobutyrate) shunt (M00027)
